A KEGG organism pathway
Organism: Pseudomonas gorinensis (Prokaryotes > Bacteria > other Gammaproteobacteria > Pseudomonas)
The steps and any description are KEGG's general ones. This genome's genes are matched to them by orthology.
Only part of this genome's gene assignments is listed here.

## Reactions
* L-Glutamate => L-Glutamyl 5-phosphate. ATP + L-Glutamate <=> ADP + L-Glutamyl 5-phosphate (R00239, EC 2.7.2.11). Catalysed by glutamate 5-kinase: U771_26705.
* L-Glutamyl 5-phosphate => L-Glutamate 5-semialdehyde. L-Glutamate 5-semialdehyde + Orthophosphate + NADP+ <=> L-Glutamyl 5-phosphate + NADPH + H+ (R03313, EC 1.2.1.41). Catalysed by glutamate-5-semialdehyde dehydrogenase: proA (U771_27920).

This pathway is Carbapenem biosynthesis - Pseudomonas gorinensis.
KEGG pathway psk00332
Class: Metabolism > Biosynthesis of other secondary metabolites
